Novobiocin biosynthesis - Candidatus Symbiobacter mobilis
KEGG pathway cbx00401
Organism: Candidatus Symbiobacter mobilis (Prokaryotes > Bacteria > Betaproteobacteria > Symbiobacter)
Projected from a reference pathway through KEGG orthologs, so not all of it need apply to this organism.
Class: Metabolism > Biosynthesis of other secondary metabolites

[Reactions]
- L-Tyrosine <=> 3-(4-Hydroxyphenyl)pyruvate. L-Tyrosine + 2-Oxoglutarate <=> 3-(4-Hydroxyphenyl)pyruvate + L-Glutamate (R00734, EC 2.6.1.57, 2.6.1.9). Catalysed by histidinol-phosphate aminotransferase: hisC (Cenrod_0734); aromatic-amino-acid transaminase: tyrB (Cenrod_2045).
- Prephenate => 3-(4-Hydroxyphenyl)pyruvate. Prephenate + NAD+ <=> 3-(4-Hydroxyphenyl)pyruvate + CO2 + NADH + H+ (R01728, EC 1.3.1.12). Catalysed by prephenate dehydrogenase: tyrA2 (Cenrod_0913).
